Organism: Oryza sativa ssp. japonica
Source: MapMan bin assignment (PLAZA 5.0)

Genes assigned to this bin (1):
- LOC4341929 (pentatricopeptide repeat-containing protein At3g61360)

MapMan bin: RNA processing > organelle machinery > pre-mRNA splicing > mitochondrial RNA splicing > splicing factor (SLO3)
Identifier: 16.11.4.2.6
Parent bin: RNA processing > organelle machinery > pre-mRNA splicing > mitochondrial RNA splicing
